A KEGG organism pathway
Organism: Desulfosarcina alkanivorans (Prokaryotes > Bacteria > Thermodesulfobacteriota > Desulfosarcina)
Genes are placed on KEGG's reference pathway by orthology. The organism may not use every step.
Only part of this genome's gene assignments is listed here.

Reactions
* 3-Oxo-OPC8-CoA => OPC6-CoA. OPC6-CoA + Acetyl-CoA <=> CoA + 3-Oxo-OPC8-CoA (R07891, EC 2.3.1.16). Catalysed by acetyl-CoA acyltransferase: DSCA_13510, DSCA_44650.
* 3-Oxo-OPC6-CoA => OPC4-CoA. OPC4-CoA + Acetyl-CoA <=> CoA + 3-Oxo-OPC6-CoA (R07895, EC 2.3.1.16). Catalysed by acetyl-CoA acyltransferase: DSCA_13510, DSCA_44650.
* 3-Oxo-OPC4-CoA => (+)-7-Isojasmonic acid CoA. (+)-7-Isojasmonic acid CoA + Acetyl-CoA <=> CoA + 3-Oxo-OPC4-CoA (R07899, EC 2.3.1.16). Catalysed by acetyl-CoA acyltransferase: DSCA_13510, DSCA_44650.
* Phosphatidylcholine => (9Z,12Z,15Z)-Octadecatrienoic acid. Phosphatidylcholine + H2O <=> 1-Acyl-sn-glycero-3-phosphocholine + (9Z,12Z,15Z)-Octadecatrienoic acid (R07859, EC 3.1.1.4). Catalysed by phospholipase A1/A2: DSCA_33950, DSCA_57960.
* Phosphatidylcholine => (9Z,12Z,15Z)-Octadecatrienoic acid. Phosphatidylcholine + H2O <=> 2-Acyl-sn-glycero-3-phosphocholine + (9Z,12Z,15Z)-Octadecatrienoic acid (R07860, EC 3.1.1.32). Catalysed by phospholipase A1/A2: DSCA_33950, DSCA_57960.

Name of this pathway: alpha-Linolenic acid metabolism - Desulfosarcina alkanivorans
KEGG pathway dalk00592
Class: Metabolism > Lipid metabolism
